A KEGG organism pathway
Organism: Streptomyces ficellus (Prokaryotes > Bacteria > Actinomycetota > Streptomyces)
Genes are placed on KEGG's reference pathway by orthology. The organism may not use every step.

Reaction sequence 1
1. Acetyl-CoA + Oxaloacetate <=> Citrate. Citrate + CoA <=> Acetyl-CoA + H2O + Oxaloacetate (R00351, EC 2.3.3.1). Catalysed by citrate synthase: EIZ62_18520, EIZ62_21715.
2. Citrate <=> cis-Aconitate. Citrate <=> cis-Aconitate + H2O (R01325, EC 4.2.1.3). Catalysed by aconitate hydratase: acnA (EIZ62_06760).
3. cis-Aconitate <=> Isocitrate. Isocitrate <=> cis-Aconitate + H2O (R01900, EC 4.2.1.3). Catalysed by aconitate hydratase: acnA.
4. Isocitrate => Glyoxylate. Isocitrate <=> Succinate + Glyoxylate (R00479, EC 4.1.3.1). Catalysed by isocitrate/methylisocitrate lyase: aceA (EIZ62_01385).
5. Acetyl-CoA + Glyoxylate <=> (S)-Malate. (S)-Malate + CoA <=> Acetyl-CoA + H2O + Glyoxylate (R00472, EC 2.3.3.9). Catalysed by malate synthase: EIZ62_01390, EIZ62_05810.
6. (S)-Malate <=> Oxaloacetate. (S)-Malate + NAD+ <=> Oxaloacetate + NADH + H+ (R00342, EC 1.1.1.37). Catalysed by malate dehydrogenase: EIZ62_12435.

Reaction sequence 2
1. Propanoyl-CoA => (S)-Methylmalonyl-CoA. ATP + Propanoyl-CoA + HCO3- <=> ADP + Orthophosphate + (S)-Methylmalonyl-CoA (R01859, EC 6.4.1.3). Catalysed by acetyl-CoA/propionyl-CoA/long-chain acyl-CoA carboxylase, biotin carboxylase, biotin carboxyl carrier protein: EIZ62_11945, EIZ62_19165; propionyl-CoA/long-chain acyl-CoA carboxylase carboxyl transferase subunit: EIZ62_11905; acyl-CoA carboxylase epsilon subunit: EIZ62_11910.
2. (S)-Methylmalonyl-CoA => (R)-Methylmalonyl-CoA. (R)-Methylmalonyl-CoA <=> (S)-Methylmalonyl-CoA (R02765, EC 5.1.99.1). Catalysed by methylmalonyl-CoA/ethylmalonyl-CoA epimerase: mce (EIZ62_09545).
3. (R)-Methylmalonyl-CoA <=> Succinyl-CoA (R00833, EC 5.4.99.2). Catalysed by methylmalonyl-CoA mutase: EIZ62_02485, EIZ62_02490; methylmalonyl-CoA mutase, N-terminal domain: EIZ62_12170.

Further reactions
  Acetyl-CoA => Acetoacetyl-CoA. 2 Acetyl-CoA <=> CoA + Acetoacetyl-CoA (R00238, EC 2.3.1.9). Catalysed by acetyl-CoA C-acetyltransferase: EIZ62_04580, EIZ62_09540, EIZ62_19915, EIZ62_31155.
  (2S)-Ethylmalonyl-CoA <=> (2R)-Ethylmalonyl-CoA (R09979, EC 5.1.99.1). Catalysed by methylmalonyl-CoA/ethylmalonyl-CoA epimerase: mce.
  (2R)-Ethylmalonyl-CoA <=> (2S)-Methylsuccinyl-CoA (R09292, EC 5.4.99.63). Catalysed by ethylmalonyl-CoA mutase: EIZ62_05460.
  2-Phosphoglycolate => Glycolate. 2-Phosphoglycolate + H2O <=> Glycolate + Orthophosphate (R01334, EC 3.1.3.18). Catalysed by phosphoglycolate phosphatase: EIZ62_18205, EIZ62_21195.
  Glycolate + Oxygen <=> Glyoxylate + Hydrogen peroxide (R00475, EC 1.1.3.15). Catalysed by glycolate dehydrogenase FAD-linked subunit: EIZ62_20800.
  Hydrogen peroxide => Oxygen. 2 Hydrogen peroxide <=> Oxygen + 2 H2O (R00009, EC 1.11.1.6). Catalysed by catalase: EIZ62_00770, EIZ62_05890, EIZ62_10765, EIZ62_30590.
  Glycine => L-Serine. 5,10-Methylenetetrahydrofolate + Glycine + H2O <=> Tetrahydrofolate + L-Serine (R00945, EC 2.1.2.1). Catalysed by glycine hydroxymethyltransferase: EIZ62_09155, EIZ62_09805, EIZ62_12345.
  Glycine => Ammonia. Glycine + Tetrahydrofolate + NAD+ <=> 5,10-Methylenetetrahydrofolate + Ammonia + CO2 + NADH + H+ (R01221, EC 1.4.1.27). Catalysed by glycine cleavage system P protein (glycine dehydrogenase): gcvP (EIZ62_28365); dihydrolipoyl dehydrogenase: lpdA (EIZ62_16600), lpdA (EIZ62_24185); glycine cleavage system T protein (aminomethyltransferase): gcvT (EIZ62_09145); glycine cleavage system H protein: gcvH (EIZ62_09150).
  Glyoxylate => 2-Hydroxy-3-oxopropanoate. 2 Glyoxylate <=> 2-Hydroxy-3-oxopropanoate + CO2 (R00013, EC 4.1.1.47). Catalysed by tartronate-semialdehyde synthase: gcl (EIZ62_05945).
  2-Oxoglutarate + Glyoxylate => 2-Hydroxy-3-oxoadipate. 2-Hydroxy-3-oxoadipate + CO2 <=> 2-Oxoglutarate + Glyoxylate (R00474, EC 2.2.1.5). Catalysed by multifunctional 2-oxoglutarate metabolism enzyme: EIZ62_10405.
  Glycolate => Glyoxylate. Glycolate + Acceptor <=> Glyoxylate + Reduced acceptor (R00476, EC 1.1.99.14). Catalysed by glycolate dehydrogenase FAD-linked subunit: EIZ62_20800.
  L-Glutamate => L-Glutamine. ATP + L-Glutamate + Ammonia <=> ADP + Orthophosphate + L-Glutamine (R00253, EC 6.3.1.2). Catalysed by glutamine synthetase: EIZ62_23865, EIZ62_24040, glnA (EIZ62_24095), EIZ62_27175.
  Hydroxypyruvate <=> 2-Hydroxy-3-oxopropanoate (R01394, EC 5.3.1.22). Catalysed by hydroxypyruvate isomerase: EIZ62_05880.
  D-Glycerate <=> 2-Hydroxy-3-oxopropanoate. D-Glycerate + NAD+ <=> 2-Hydroxy-3-oxopropanoate + NADH + H+ (R01745, EC 1.1.1.60). Catalysed by 2-hydroxy-3-oxopropionate reductase: EIZ62_05885.
  D-Glycerate <=> 2-Hydroxy-3-oxopropanoate. D-Glycerate + NADP+ <=> 2-Hydroxy-3-oxopropanoate + NADPH + H+ (R01747, EC 1.1.1.60). Catalysed by 2-hydroxy-3-oxopropionate reductase: EIZ62_05885.
  D-Glycerate => 2-Phospho-D-glycerate. D-Glycerate + ATP <=> 2-Phospho-D-glycerate + ADP (R08572, EC 2.7.1.165). Catalysed by glycerate 2-kinase: EIZ62_05500.
  Acetate => Acetyl-CoA. ATP + Acetate + CoA <=> AMP + Diphosphate + Acetyl-CoA (R00235, EC 6.2.1.1). Catalysed by acetyl-CoA synthetase: EIZ62_05960, acs (EIZ62_14730).
  4-Hydroxy-2-oxoglutarate <=> Pyruvate + Glyoxylate (R00470, EC 4.1.3.42). Catalysed by 2-dehydro-3-deoxyphosphogluconate aldolase / (4S)-4-hydroxy-2-oxoglutarate aldolase: EIZ62_01180, eda (EIZ62_23575).
  N-Formylderivatives => Formate. 10-Formyltetrahydrofolate + H2O <=> Formate + Tetrahydrofolate (R00944, EC 3.5.1.10). Catalysed by formyltetrahydrofolate deformylase: purU (EIZ62_18625).

Compounds on the reference map, across all species
Oxygen; CO2; Ammonia; Pyruvate; Acetyl-CoA; L-Glutamate; 2-Oxoglutarate; Hydrogen peroxide; Acetate; Oxaloacetate; Glycine; Succinate; Glyoxylate; Formate; L-Glutamine; L-Serine; Succinyl-CoA; Propanoyl-CoA; Glycerone phosphate; Butanoyl-CoA; (S)-Malate; Citrate; Glycolate; Hydroxypyruvate; 3-Phospho-D-glycerate; Oxalate; D-Glycerate; Glycolaldehyde; Isocitrate; Oxalyl-CoA; Acetoacetyl-CoA; cis-Aconitate; meso-Tartaric acid; 2-Phospho-D-glycerate; (S)-Methylmalonyl-CoA; Formyl-CoA; Crotonoyl-CoA; Pentanoyl-CoA; (R,R)-Tartaric acid; Dihydroxyfumarate; 2-Phosphoglycolate; 4-Hydroxy-2-oxoglutarate; 2-Hydroxy-3-oxopropanoate; D-Ribulose 1,5-bisphosphate; (R)-Methylmalonyl-CoA; Ethylene glycol; Mesaconate; 3-Ethylmalate; 3-Oxalomalate; 3-Propylmalate; Formyl phosphate; 2-Hydroxy-3-oxoadipate; 2-Hydroxy-3-oxosuccinate; trans-2,3-Epoxysuccinate; (R)-3-Hydroxybutanoyl-CoA; L-threo-3-Methylaspartate; L-Malyl-CoA; L-erythro-3-Methylmalyl-CoA; 2-Methylfumaryl-CoA; N-Formylderivatives; (2S)-Ethylmalonyl-CoA; (2S)-Methylsuccinyl-CoA; (2R)-Ethylmalonyl-CoA; D-Ribulose 1-phosphate

The pathway described above: Glyoxylate and dicarboxylate metabolism - Streptomyces ficellus
KEGG pathway sfic00630
Class: Metabolism > Carbohydrate metabolism

Modules complete in this genome
  Glyoxylate cycle (M00012)
  Propanoyl-CoA metabolism, propanoyl-CoA => succinyl-CoA (M00741)
  Glycine cleavage system (M00621)

Related pathways
  Glycolysis / Gluconeogenesis; Citrate cycle (TCA cycle); Pentose phosphate pathway; Ascorbate and aldarate metabolism; Fatty acid degradation; Purine metabolism; Alanine, aspartate and glutamate metabolism; Glycine, serine and threonine metabolism; Pyruvate metabolism; Carbon fixation by Calvin cycle; Vitamin B6 metabolism; Nitrogen metabolism
